Chloroalkane and chloroalkene degradation - Enterobacter quasiroggenkampii
KEGG pathway equ00625
Organism: Enterobacter quasiroggenkampii (Prokaryotes > Bacteria > Enterobacteria > Enterobacter)
The steps and any description are KEGG's general ones. This genome's genes are matched to them by orthology.
Class: Metabolism > Xenobiotics biodegradation and metabolism

## Reactions
  Chloroacetaldehyde => Chloroacetic acid. Chloroacetaldehyde + NAD+ + H2O <=> Chloroacetic acid + NADH + H+ (R05286, EC 1.2.1.3). Catalysed by aldehyde dehydrogenase (NAD+): OM418_02710.
  trans-3-Chloro-2-propene-1-ol => trans-3-Chloroallyl aldehyde. trans-3-Chloro-2-propene-1-ol + NAD+ <=> trans-3-Chloroallyl aldehyde + NADH + H+ (R05233, EC 1.1.1.1). Catalysed by S-(hydroxymethyl)glutathione dehydrogenase / alcohol dehydrogenase: OM418_10630; acetaldehyde dehydrogenase / alcohol dehydrogenase: adhE (OM418_12530); alcohol dehydrogenase, propanol-preferring: adhP (OM418_11505); alcohol dehydrogenase: fucO (OM418_21865).
  trans-3-Chloroallyl aldehyde => trans-3-Chloroacrylic acid. trans-3-Chloroallyl aldehyde + H2O <=> trans-3-Chloroacrylic acid + 2 H+ (R05237, EC 1.2.1.3). Catalysed by aldehyde dehydrogenase (NAD+): OM418_02710.
  cis-3-Chloro-2-propene-1-ol => cis-3-Chloroallyl aldehyde. cis-3-Chloro-2-propene-1-ol + NAD+ <=> cis-3-Chloroallyl aldehyde + NADH + H+ (R05234, EC 1.1.1.1). Catalysed by S-(hydroxymethyl)glutathione dehydrogenase / alcohol dehydrogenase: OM418_10630; acetaldehyde dehydrogenase / alcohol dehydrogenase: adhE; alcohol dehydrogenase, propanol-preferring: adhP; alcohol dehydrogenase: fucO.
  cis-3-Chloroallyl aldehyde => cis-3-Chloroacrylic acid. cis-3-Chloroallyl aldehyde + H2O <=> cis-3-Chloroacrylic acid + 2 H+ (R05238, EC 1.2.1.3). Catalysed by aldehyde dehydrogenase (NAD+): OM418_02710.
